Urate degradation in Salinarimonas soli

Class: Purine metabolism. Proteins placed by automatic annotation (unreviewed entries).

Other members. Genes: puuE (F0L46_24040, A0A5B2V5X1)
